Organism: Capnocytophaga granulosa. Proteins placed by automatic annotation (unreviewed entries).

Member: apolipoprotein N-acyltransferase (EC 2.3.1.269). Genes: lnt (SAMN05444420_106100, A0A1H2Y596)
  N-terminal S-1,2-diacyl-sn-glyceryl-L-cysteinyl-[lipoprotein] + a glycerophospholipid = N-acyl-S-1,2-diacyl-sn-glyceryl-L-cysteinyl-[lipoprotein] + a 2-acyl-sn-glycero-3-phospholipid + H(+) [RHEA:48228]

Pathway: lipoprotein biosynthesis (N-acyl transfer) (protein modification) in Capnocytophaga granulosa.
